Organism: Populus trichocarpa
Source: MapMan bin assignment (PLAZA 5.0)

Genes assigned to this bin (2):
- LOC7484923 (sec-independent protein translocase protein TATB, chloroplastic)
- LOC7474062 (sec-independent protein translocase protein TATB, chloroplastic)

MapMan bin: Photosynthesis > photophosphorylation > photosystem II > assembly > assembly factor (HCF106)
Identifier: 1.1.1.3.4
Parent bin: Photosynthesis > photophosphorylation > photosystem II > assembly
